Putrescine degradation in Salmonella bongori serovar 66:z41:- str. SA19983605

Class: Amine and polyamine degradation. Proteins placed by automatic annotation (unreviewed entries).

Sub-pathway: 4-aminobutanal from putrescine (transaminase route)
Step 1 of 1: diamine transaminase (EC 2.6.1.29); putrescine--2-oxoglutarate transaminase (EC 2.6.1.82). Genes: ygjG (LFZ56_03015, A0A248K528)
  cadaverine + 2-oxoglutarate = 5-aminopentanal + L-glutamate [RHEA:61624]
  an alkane-alpha,omega-diamine + 2-oxoglutarate = an omega-aminoaldehyde + L-glutamate [RHEA:18217]
  putrescine + 2-oxoglutarate = 1-pyrroline + L-glutamate + H2O [RHEA:12268]

Sub-pathway: 4-aminobutanoate from 4-aminobutanal
Step 1 of 1: aminobutyraldehyde dehydrogenase (EC 1.2.1.19). Genes: patD (LFZ56_10785, A0A248K9F9)
  4-aminobutanal + NAD(+) + H2O = 4-aminobutanoate + NADH + 2 H(+) [RHEA:19105]
  5-aminopentanal + NAD(+) + H2O = 5-aminopentanoate + NADH + 2 H(+) [RHEA:61632]
